# Chromatin organisation > post-translational histone modification > histone acetylation > NuA4 histone acetyltransferase complex > assembly platform > platform component EAF1

Organism: Medicago truncatula
Source: MapMan bin assignment (PLAZA 5.0)

Genes assigned to this bin (2):
- Medtr0340s0020
- Medtr7g056603

Identifier: 12.3.1.1.2.1
Parent bin: Chromatin organisation > post-translational histone modification > histone acetylation > NuA4 histone acetyltransferase complex > assembly platform
